Organism: Oryza brachyantha
Source: MapMan bin assignment (PLAZA 5.0)

Genes assigned to this bin (4):
LOC102718822 LOC102710563 LOC102703041 OB04G33870

MapMan bin: RNA biosynthesis > transcriptional regulation > transcription factor (ARID)
Identifier: 15.5.25
Parent bin: RNA biosynthesis > transcriptional regulation
